A KEGG organism pathway
Organism: Anopheles marshallii (Eukaryotes > Animals > Insects > Diptera)
Projected from a reference pathway through KEGG orthologs, so not all of it need apply to this organism.
Only part of this genome's gene assignments is listed here.

## Genes
* 128716058: ubiquitin-conjugating enzyme E2 R [K02207; EC 2.3.2.23]
* RpL40 (128713767): ubiquitin-large subunit ribosomal protein L40e [K02927]
* RpS27A (128713576): ubiquitin-small subunit ribosomal protein S27Ae [K02977]
* 128715712: S-phase kinase-associated protein 1 [K03094]
* Traf6 (128707194): TNF receptor-associated factor 6 [K03175; EC 2.3.2.27]
* Uba1 (128710370): ubiquitin-activating enzyme E1 [K03178; EC 6.2.1.45]
* Cul1 (128715504): cullin 1 [K03347]
* shtd (128719208): anaphase-promoting complex subunit 1 [K03348]
* morula (128714158): anaphase-promoting complex subunit 2 [K03349]
* Cdc27 (128713342): anaphase-promoting complex subunit 3 [K03350]
* APC4 (128717927): anaphase-promoting complex subunit 4 [K03351]
* ida (128711730): anaphase-promoting complex subunit 5 [K03352]
* Cdc16 (128707591): anaphase-promoting complex subunit 6 [K03353]
* APC7 (128708373): anaphase-promoting complex subunit 7 [K03354]
* Cdc23 (128713557): anaphase-promoting complex subunit 8 [K03355]
* APC10 (128706904): anaphase-promoting complex subunit 10 [K03357]
* lmgA (128714325): anaphase-promoting complex subunit 11 [K03358]
* slmb (128719343): F-box and WD-40 domain protein 1/11 [K03362]
* fzr (128719408): cell division cycle 20-like protein 1, cofactor of APC complex [K03364]
* 128711158: E3 ubiquitin-protein ligase RBX1 [K03868; EC 2.3.2.32]
* Cul3 (128714238): cullin 3 [K03869]
* Cul2 (128719548): cullin 2 [K03870]
* Vhl (128709503): von Hippel-Lindau disease tumor supressor [K03871]
* EloB (128706949): elongin-B [K03873]
* Skp2 (128713708): F-box and leucine-rich repeat protein 1 (S-phase kinase-associated protein 2) [K03875]
* sina (128715417): E3 ubiquitin-protein ligase SIAH1 [K04506; EC 2.3.2.27]
* Ubc10 (128719475): ubiquitin-conjugating enzyme E2 L3 [K04552; EC 2.3.2.23]
* 128712260: ubiquitin-conjugating enzyme E2 J2 [K04554; EC 2.3.2.23]
* Ubc7 (128709366): ubiquitin-conjugating enzyme E2 G2 [K04555; EC 2.3.2.23]
* park (128711834): parkin [K04556; EC 2.3.2.31]
* Ubc4 (128713912): ubiquitin-conjugating enzyme (huntingtin interacting protein 2) [K04649; EC 2.3.2.23]
* Smurf (128719433): E3 ubiquitin ligase SMURF1/2 [K04678; EC 2.3.2.26]
* Su(var)2-10 (128713985): E3 SUMO-protein ligase PIAS1 [K04706; EC 2.3.2.-]
* Cbl (128711640): E3 ubiquitin-protein ligase CBL [K04707; EC 2.3.2.27]
* Su(dx) (128716141): NEDD4-like E3 ubiquitin-protein ligase WWP1 [K05633; EC 2.3.2.26]
* vih (128711708): ubiquitin-conjugating enzyme E2 C [K06688; EC 2.3.2.23]
* RhoBTB (128713433): Rho-related BTB domain-containing protein 1/2 [K07868]
* STUB1 (128711804): STIP1 homology and U-box containing protein 1 [K09561; EC 2.3.2.27]
* 128719071: E3 ubiquitin-protein ligase RFWD2 [K10143; EC 2.3.2.27]
* Rchy1 (128712033): RING finger and CHY zinc finger domain-containing protein 1 [K10144; EC 2.3.2.27]
* ago (128715717): F-box and WD-40 domain protein 7 [K10260]
* 128710498: kelch-like protein 19 [K10456]
* abo (128707942): de-etiolated-1 [K10571]
* Ubc6 (128719417): ubiquitin-conjugating enzyme E2 A [K10573; EC 2.3.2.23]
* Ube2g1 (128709263): ubiquitin-conjugating enzyme E2 G1 [K10575; EC 2.3.2.23]
* UbcE2H (128718247): ubiquitin-conjugating enzyme E2 H [K10576; EC 2.3.2.23]
* UbcE2M (128711805): ubiquitin-conjugating enzyme E2 M [K10579; EC 2.3.2.34]
* 128711393: ubiquitin-conjugating enzyme E2 N [K10580; EC 2.3.2.23]
* 128707733: ubiquitin-conjugating enzyme E2 O [K10581; EC 2.3.2.24]
* Bruce (128708575): baculoviral IAP repeat-containing protein 6 (apollon) [K10586; EC 2.3.2.23]
* Ube3a (128706773): ubiquitin-protein ligase E3 A [K10587; EC 2.3.2.26]
* 128712080: ubiquitin-protein ligase E3 B [K10588; EC 2.3.2.26]
* 128707337: ubiquitin-protein ligase E3 C [K10589; EC 2.3.2.26]
* ctrip (128707411): E3 ubiquitin-protein ligase TRIP12 [K10590; EC 2.3.2.26]
* hyd (128709980): E3 ubiquitin-protein ligase EDD1 [K10593; EC 2.3.2.26]
* HERC2 (128709175): E3 ubiquitin-protein ligase HERC2 [K10595; EC 2.3.2.26]
* Ube4A (128717455): ubiquitin conjugation factor E4 A [K10596; EC 2.3.2.27]
* Ube4B (128711897): ubiquitin conjugation factor E4 B [K10597; EC 2.3.2.27]
* 128719757: peptidyl-prolyl cis-trans isomerase-like 2 [K10598; EC 5.2.1.8]
* Prp19 (128713492): pre-mRNA-processing factor 19 [K10599; EC 2.3.2.27]
* 128719006: E3 ubiquitin-protein ligase synoviolin [K10601; EC 2.3.2.27]
* Fancl (128713034): E3 ubiquitin-protein ligase FANCL [K10606; EC 2.3.2.27]
* Cul4 (128711961): cullin 4 [K10609]
* pic (128710409): DNA damage-binding protein 1 [K10610]
* Roc2 (128713324): RING-box protein 2 [K10611]
* Cul5 (128706797): cullin 5 [K10612]
* Herc4 (128711411): E3 ubiquitin-protein ligase HERC4 [K10615; EC 2.3.2.26]
* Aos1 (128707719): ubiquitin-like 1-activating enzyme E1 A [K10684; EC 6.2.1.45]
* Uba2 (128711761): ubiquitin-like 1-activating enzyme E1 B [K10685; EC 6.2.1.45]
* Uba3 (128715829): NEDD8-activating enzyme E1 [K10686; EC 6.2.1.64]
* 128712701: ubiquitin-conjugating enzyme E2 W [K10688; EC 2.3.2.23, 2.3.2.25]
* 128714869: anaphase-promoting complex subunit 13 [K12456]
* Ubc2 (128715892): ubiquitin-conjugating enzyme E2 E [K20217; EC 2.3.2.23]
* 128715224: anaphase-promoting complex subunit 15 [K25228]

This pathway is Ubiquitin mediated proteolysis - Anopheles marshallii.
KEGG pathway amrs04120
Class: Genetic Information Processing > Folding, sorting and degradation
